Organism: Beta vulgaris subsp. vulgaris
Source: SugarbeetCyc enzyme list, placed on PMN pathways by enzyme name (computationally predicted pathway/genome database)

Reactions in order:
1. D-ribulose 5-phosphate <=> D-xylulose 5-phosphate (EC 5.1.3.1)
   enzyme: ribulose-phosphate 3-epimerase, encoded by BV2_039810_MEJM, BV5_114350_CNCI
2. D-ribulose 5-phosphate <=> D-ribose 5-phosphate (EC 5.3.1.6)
   enzyme: ribose-5-phosphate isomerase, encoded by BV8_187830_KWFK, BV4_076550_HMZE, BV4_082020_UGSA, BV4_083630_JOFX
3. D-ribose 5-phosphate + D-xylulose 5-phosphate <=> D-sedoheptulose 7-phosphate + D-glyceraldehyde 3-phosphate (EC 2.2.1.1)
   enzyme: transketolase, encoded by BV2_044900_JIZK, BV3_055740_UEQE, BV3_070720_QEKF
   follows step 1
4. D-sedoheptulose 7-phosphate + D-glyceraldehyde 3-phosphate <=> β-D-fructofuranose 6-phosphate + D-erythrose 4-phosphate (EC 2.2.1.2)
   enzyme: transaldolase, encoded by BV5_097920_YPPI, BV6_149610_FIXY
5. D-erythrose 4-phosphate + D-xylulose 5-phosphate <=> β-D-fructofuranose 6-phosphate + D-glyceraldehyde 3-phosphate (EC 2.2.1.1)
   enzyme: transketolase, encoded by BV2_044900_JIZK, BV3_055740_UEQE, BV3_070720_QEKF

Genes (11): BV2_039810_MEJM, BV5_114350_CNCI, BV8_187830_KWFK, BV4_076550_HMZE, BV4_082020_UGSA, BV4_083630_JOFX, BV2_044900_JIZK, BV3_055740_UEQE, BV3_070720_QEKF, BV5_097920_YPPI, BV6_149610_FIXY

This is the pathway pentose phosphate pathway (non-oxidative branch)

Identifier: NONOXIPENT-PWY
Pathway class: Pentose Phosphate Pathways
Part of: pentose phosphate pathway
Linked pathways: D-ribulose 5-phosphate -> pentose phosphate pathway (oxidative branch) I
Evidence in the reference record: experimental

Summary (from the reference record of this pathway):
General Information: The pentose phosphate pathway is an alternative way of oxidizing glucose. This oxidation is coupled with NADPH synthesis. The pathway has two primary reaction sequences: the pentose phosphate pathway (oxidative branch) I and the pentose phosphate pathway (non-oxidative branch). In the former, β-D-glucose 6-phosphate is oxidized to D-ribulose 5-phosphate; this step is the source of reducing equivalents for biosynthesis reactions in the shape of NADPH. The subsequent non-oxidative portion (the branch represented here) represents a series of transaldolase and transketolase reactions, in which D-ribulose 5-phosphate is converted into β-D-fructofuranose 6-phosphate and D-glyceraldehyde 3-phosphate. As a result this pathway is a source of reducing power and is also important for the conversion of hexoses to pentoses. This pathway is usually understood to be cytosolic. However, it was shown in spinach that the complete set of pentose phosphate pathway enzymes could be found in the chloroplasts of leaf cells, whereas only enzymes covering the first two steps of the pathway could be found in the cytosol [PMID 12228497]. Additional information on the pathway and its enzymatic regulation can be found in.
